114527.3 (emmamglass/ProbioticsAndWomensHealth): Cysteine and methionine metabolism
Organism: Mogibacterium diversum
21 reactions and 27 genes.
The model file names no subsystems; reactions are grouped by the subsystem or pathway that their identifiers have in BiGG, VMH, KEGG or MetaCyc, so a group may be only a fragment of its pathway.
Gene identifiers with a prefix, such as mdv:C5Q96_04090, appear to be sequence matches in KEGG and can belong to other species.

reaction | equation | compartment | EC | gene rule | PMID
(R)-2-hydroxyacid:NAD+ oxidoreductase | (2R)-3-Sulfolactate + NAD <=> 3-Sulfopyruvate + NADH + H+ | cytosol | 1.1.1.272, 1.1.1.337 | mdv:C5Q96_04090 | -
L-Cysteate:2-oxoglutarate aminotransferase | L-Cysteate + 2-Oxoglutarate <=> L-Glutamate + 3-Sulfopyruvate | cytosol | 2.6.1.1 | mdv:C5Q96_05605 or mdv:C5Q96_00035 or mdv:C5Q96_04700 | -
3-Sulfino-L-Alanine:2-Oxoglutarate Aminotransferase | 3-Sulfinoalanine + 2-Oxoglutarate <=> 3-Sulfinopyruvate + L-Glutamate | cytosol | 2.6.1.1 | mdv:C5Q96_05605 or mdv:C5Q96_00035 or mdv:C5Q96_04700 | -
CGT | Mercaptopyruvate + L-Glutamate <=> 2-Oxoglutarate + L-Cysteine | cytosol | 2.6.1.1, 2.6.1.3 | mdv:C5Q96_05605 or mdv:C5Q96_00035 or mdv:C5Q96_04700 | -
2-keto-4-methylthiobutyrate transamination | 4-methylthio 2-oxobutyrate + L-Glutamate <=> 2-Oxoglutarate + L-Methionine | cytosol | 2.6.1.5, 2.6.1.57 | mdv:C5Q96_00430 | -
Methionine Adenosyltransferase | H2O + ATP + L-Methionine => Phosphate + PPi + S-Adenosyl-L-methionine + H+ | cytosol | 2.5.1.6 | mdv:C5Q96_01490 | -
DNA (cytosine-5-)-methyltransferase | DNA cytosine + S-Adenosyl-L-methionine <=> DNA 5-methylcytosine + S-Adenosyl-homocysteine + H+ | cytosol | 2.1.1.37 | mani:DP067_03585 or mdv:C5Q96_04335 or mdv:C5Q96_08460 or aarg:Aargi30884_20100 or sgq:SGLAD_v1c04160 or ank:AnaeK_3948 or mdv:C5Q96_04375 or echg:FY206_05140 | -
S-Adenosyl-L-homocysteine homocysteinylribohydrolase | H2O + S-Adenosyl-homocysteine <=> S-Ribosylhomocysteine + Adenine | cytosol | 3.2.2.9 | mdv:C5Q96_00045 | -
5'-methylthioadenosine nucleosidase | 5-Methylthioadenosine + H2O <=> 5-Methylthio-D-ribose + Adenine | cytosol | 3.2.2.16, 3.2.2.9 | mdv:C5Q96_00045 | -
S-(5-deoxy-D-ribos-5-yl)-L-homocysteine homocysteine-lyase[(4S)-4,5-dihydroxypentan-2,3-dione-forming] | S-Ribosylhomocysteine => N-(3-Oxododecanoyl)homoserine lactone + Homocysteine | cytosol | 4.4.1.21 | mdv:C5Q96_00040 | -
5-Methyltetrahydropteroyltriglutamate---Homocysteine S-Methyltransferase | 5-Methyltetrahydropteroyltri-L-glutamate + Homocysteine => Tetrahydropteroyltri-L-glutamate + L-Methionine | cytosol | 2.1.1.14 | mdv:C5Q96_04860 or mdv:C5Q96_04865 | -
5-Methyltetrahydrofolate--Homocysteine S-Methyltransferase | Homocysteine + 5-Methyltetrahydrofolate <=> L-Methionine + Tetrahydrofolate | cytosol | 2.1.1.13 | - | -
L-Cysteine Hydrogen-Sulfide-Lyase (Deaminating; Pyruvate-Forming) | L-Cysteine + H2O => H2S + NH3 + Pyruvate + H+ | cytosol | 4.1.99.1, 4.4.1.1, 4.4.1.28 | mut:GVT53_06720 or mvu:Metvu_0638 | -
L-Cystine L-Cysteine-Lyase (Deaminating) | L-Cystine + H2O <=> Thiocysteine + NH3 + Pyruvate | cytosol | 4.4.1.1, 4.4.1.8 | mut:GVT53_06720 | -
3-Mercaptopyruvate:cyanide sulfurtransferase | Sulfite + Mercaptopyruvate <=> Pyruvate + H2S2O3 | cytosol | 2.8.1.2 | ipo:Ilyop_2771 | -
O-Acetyl-L-Homoserine:Hydrogen Sulfide S-(3-Amino-3-Carboxypropyl)Transferase | H2S + O-Acetyl-L-homoserine => Acetate + Homocysteine | cytosol | 2.5.1.49, 4.2.99.10 | mdv:C5Q96_02195 or mdv:C5Q96_07660 | -
Cysteine Synthase | H2S + O-Acetyl-L-serine => Acetate + L-Cysteine | cytosol | 2.5.1.47, 2.5.1.65 | mdv:C5Q96_00050 | -
Beta-cystathionase | (2R)-2-azaniumyl-4-{[(2R)-2-azaniumyl-2-carboxylatoethyl]sulfanyl}butanoate + H2O => Homocysteine + NH3 + Pyruvate | cytosol | 4.4.1.8 | mut:GVT53_06720 | -
Homoserine O-Succinyltransferase | L-Homoserine + Succinyl-CoA => O-Succinyl-L-homoserine + CoA | cytosol | 2.3.1.46 | mdv:C5Q96_01260 | -
Acetyl-CoA:L-homoserine O-acetyltransferase | Acetyl-CoA + L-Homoserine => O-Acetyl-L-homoserine + CoA | cytosol | 2.3.1.31 | mdv:C5Q96_01260 | -
Serine Acetyltransferase | Acetyl-CoA + L-Serine <=> CoA + O-Acetyl-L-serine | cytosol | 2.3.1.30 | ocn:CUC15_16685 or mdv:C5Q96_01240 | -